Organism: Candidatus Melainabacteria bacterium MEL.A1, genome GCA_001765415.1 (Other_Bacteria); 12 of 23 orthologous groups of one pathway present.

- AroGA, 3-deoxy-D-arabino-heptulosonate 7-phosphate (DAHP) synthase (COG2876; EC 2.5.1.54): BHV42_04175 (AOR38445.1, 350 aa)
  D-erythrose 4-phosphate + phosphoenolpyruvate + H2O = 7-phospho-2-dehydro-3-deoxy-D-arabino-heptonate + phosphate
- AroB, 3-dehydroquinate synthetase (COG0337; EC 4.2.3.4): BHV42_05850 (AOR38762.1, 355 aa)
  7-phospho-2-dehydro-3-deoxy-D-arabino-heptonate = 3-dehydroquinate + phosphate
- AroQ, 3-dehydroquinate dehydratase (COG0757; EC 4.2.1.10): BHV42_03610 (AOR38339.1, 144 aa)
  3-dehydroquinate = 3-dehydroshikimate + H2O
- AroE, Shikimate 5-dehydrogenase (COG0169; EC 1.1.1.25): BHV42_03120 (AOR38246.1, 464 aa)
  shikimate + NADP(+) = 3-dehydroshikimate + NADPH + H(+)
- AroK, Shikimate kinase (COG0703; EC 2.7.1.71): BHV42_05855 (AOR38763.1, 182 aa)
  shikimate + ATP = 3-phosphoshikimate + ADP + H(+)
- AroA, 5-enolpyruvylshikimate-3-phosphate synthase (COG0128; EC 2.5.1.19): BHV42_02985 (AOR38223.1, 423 aa)
  3-phosphoshikimate + phosphoenolpyruvate = 5-O-(1-carboxyvinyl)-3-phosphoshikimate + phosphate
- AroC, Chorismate synthase (COG0082; EC 4.2.3.5): BHV42_05715 (AOR38736.1, 349 aa)
  5-O-(1-carboxyvinyl)-3-phosphoshikimate = chorismate + phosphate
- AroH, Chorismate mutase AroH (COG4401; EC 5.4.99.5): BHV42_01870 (AOR38016.1, 115 aa)
  chorismate = prephenate
- PheA2, Prephenate dehydratase (COG0077; EC 4.2.1.51): BHV42_06840 (AOR38946.1, 290 aa)
  prephenate + H(+) = 3-phenylpyruvate + CO2 + H2O
- TyrA, Prephenate dehydrogenase (COG0287; EC 1.3.1.12): BHV42_04645 (AOR38535.1, 254 aa)
  prephenate + NAD(+) = 3-(4-hydroxyphenyl)pyruvate + CO2 + NADH
- TrpE, Anthranilate/para-aminobenzoate synthases component I (COG0147): BHV42_04840 (AOR38571.1, 542 aa)
- PabA, Anthranilate/para-aminobenzoate synthase component II (glutamine amidotransferase) (COG0512): BHV42_04845 (AOR38572.1, 189 aa)
Not found in this genome: AroG1 (COG0722), AroG2 (COG3200), AroD (COG0710), AroK2 (COG1685), PheA (COG1605), TrpD (COG0547), TrpF (COG0135), TrpC (COG0134), TrpA (COG0159), TrpB (COG0133), TrpB2 (COG1350)

Pathway or system: Aromatic amino acid biosynthesis.
